# Cyb5r3
Organism: Mus musculus (translated from human by orthology)
Identifier: Q9DCN2
Protein name: NADH-cytochrome b5 reductase 3

Regulation collected from pathway and interaction resources:
- Signalling regulators without a cited paper, each activates Cyb5r3: Ager, Mok, Rhoa [KEGG]
- Ar (Androgen receptor) regulates transcription of Cyb5r3 [HTRIdb; PMID 20610535]
- Binding partners, no direction known: Cyb5r3 [HINT, HPRD; PMID 36543799, 4403130]; Cycs [HPRD, SPIKE; PMID 4403130, 16713569]; Fundc2 [HINT, HuRI, IntAct; PMID 33961781, 32296183]; Fundc2b [HINT, HuRI, IntAct; PMID 33961781, 32296183]; Stom [HINT, HuRI, IntAct; PMID 33961781, 32296183]